Organism: Croceicoccus marinus. Proteins placed by automatic annotation (unreviewed entries).

Sub-pathway: GMP from XMP (L-Gln route)
Step 1 of 1: GMP synthase (glutamine-hydrolyzing) (EC 6.3.5.2). Genes: guaA (A9D14_04725, A0A1Z1FA01)
  XMP + L-glutamine + ATP + H2O = GMP + L-glutamate + AMP + diphosphate + 2 H(+) [RHEA:11680]

Pathway: GMP biosynthesis (purine metabolism) in Croceicoccus marinus.
